MapMan bin: Cell wall organisation > hemicellulose > heteromannan > modification and degradation
Species: Aegilops tauschii
Database: MapMan bin assignment (PLAZA 5.0)
Identifier: 21.2.3.2
Parent bin: Cell wall organisation > hemicellulose > heteromannan
Child terms with annotated genes: Cell wall organisation > hemicellulose > heteromannan > modification and degradation > mannan O-acetyltransferase (MOAT) (2); Cell wall organisation > hemicellulose > heteromannan > modification and degradation > endo-beta-1,4-mannanase (7)

Cell wall organisation > hemicellulose > heteromannan > modification and degradation > mannan O-acetyltransferase (MOAT) (2):
AET7Gv20919800, AET1Gv20317100

Cell wall organisation > hemicellulose > heteromannan > modification and degradation > endo-beta-1,4-mannanase (7):
- AET3Gv20587100
- AET3Gv20654900
- AET5Gv20379200
- AET5Gv21128200
- AET6Gv20820100
- AET6Gv20820200
- AET7Gv20558500
